Vitamin B6 metabolism - Streptomyces hawaiiensis
KEGG pathway shaw00750
Organism: Streptomyces hawaiiensis (Prokaryotes > Bacteria > Actinomycetota > Streptomyces)
Projected from a reference pathway through KEGG orthologs, so not all of it need apply to this organism.
Only part of this genome's gene assignments is listed here.
Class: Metabolism > Metabolism of cofactors and vitamins

## Reactions
  D-Ribose 5-phosphate + D-Glyceraldehyde 3-phosphate + L-Glutamine => Pyridoxal phosphate. D-Ribose 5-phosphate + D-Glyceraldehyde 3-phosphate + L-Glutamine <=> Pyridoxal phosphate + L-Glutamate + 3 H2O + Orthophosphate (R10089, EC 4.3.3.6). Catalysed by pyridoxal 5'-phosphate synthase pdxT subunit: pdxT (CEB94_07920).
  O-Phospho-4-hydroxy-L-threonine => 4-Hydroxy-L-threonine. O-Phospho-4-hydroxy-L-threonine + H2O <=> 4-Hydroxy-L-threonine + Orthophosphate (R05086, EC 4.2.3.1). Catalysed by threonine synthase: CEB94_18495.
